Organism: Ostreococcus lucimarinus
Source: MapMan bin assignment (Mercator4 X4, Ensembl Plants 39)

Genes assigned to this bin (1):
- OSTLU_38826 (hypothetical protein)

MapMan bin: Lipid metabolism > phytosterols > phytosterol conjugation > methylsterol monooxygenase
Identifier: 5.5.2.1
Parent bin: Lipid metabolism > phytosterols > phytosterol conjugation
